A KEGG organism pathway
Organism: Leeuwenhoekiella obamensis FRT2
Projected from a reference pathway through KEGG orthologs, so not all of it need apply to this organism.
Only part of this genome's gene assignments is listed here.

[Reactions]
  Enzyme N6-(dihydrolipoyl)lysine => Enzyme N6-(lipoyl)lysine. Enzyme N6-(dihydrolipoyl)lysine + NAD+ <=> Enzyme N6-(lipoyl)lysine + NADH + H+ (R07618, EC 1.8.1.4). Catalysed by dihydrolipoyl dehydrogenase: lpdA_1 (FRT2_14490), lpdA_2 (FRT2_15880).
  (R)-Methylmalonyl-CoA <=> Succinyl-CoA (R00833, EC 5.4.99.2). Catalysed by methylmalonyl-CoA mutase: scpA (FRT2_07740).

The pathway described above: Valine, leucine and isoleucine degradation - Leeuwenhoekiella obamensis FRT2
KEGG pathway lom00280
Class: Metabolism > Amino acid metabolism
